Organism: Sphingobacterium gobiense. Proteins placed by automatic annotation (unreviewed entries).

Sub-pathway: UDP from UMP (UMPK route)
Step 1 of 1: UMP kinase (EC 2.7.4.22). Genes: pyrH (C5749_15770, A0A2S9JI63)
  UMP + ATP = UDP + ADP [RHEA:24400]

Sub-pathway: CTP from UDP
Step 2 of 2: CTP synthase (glutamine hydrolyzing) (EC 6.3.4.2). Genes: pyrG (C5749_13465, A0A2S9JMT7)
  UTP + L-glutamine + ATP + H2O = CTP + L-glutamate + ADP + phosphate + 2 H(+) [RHEA:26426]
  L-glutamine + H2O = L-glutamate + NH4(+) [RHEA:15889]
  UTP + NH4(+) + ATP = CTP + ADP + phosphate + 2 H(+) [RHEA:16597]

Pathway: CTP biosynthesis via de novo pathway (pyrimidine metabolism) in Sphingobacterium gobiense.
